Target: TUBGCP4
Organism: Homo sapiens
Evidence: text mining, prediction, high-throughput screens or automatic expansion of pathway diagrams; not curated as such by hand
Identifier: Q9UGJ1
Protein name: Gamma-tubulin complex component 4

Text-mined or predicted regulation:
Transcription factors without a cited paper, each regulates transcription of TUBGCP4: CEBPA, CTCF, E2F1, E2F4, FOS, GATA2, SOX2 [PAZAR, DoRothEA confidence D]; GLYR1, SNAPC4 [ReMap, DoRothEA confidence D]